Organism: Pigmentiphaga kullae. Proteins placed by automatic annotation (unreviewed entries).

Member: molybdopterin synthase (EC 2.8.1.12). Genes: EV675_3073 (A0A4Q7NBU1)
  2 [molybdopterin-synthase sulfur-carrier protein]-C-terminal-Gly-aminoethanethioate + cyclic pyranopterin phosphate + H2O = molybdopterin + 2 [molybdopterin-synthase sulfur-carrier protein]-C-terminal Gly-Gly + 2 H(+) [RHEA:26333]
Member: molybdopterin adenylyltransferase (EC 2.7.7.75). Genes: EV675_2299 (A0A4Q7NM76)
  molybdopterin + ATP + H(+) = adenylyl-molybdopterin + diphosphate [RHEA:31331]
Member: molybdopterin molybdotransferase (EC 2.10.1.1). Genes: EV675_3071 (A0A4Q7NC10), EV675_2133 (A0A4Q7NLV1)
  adenylyl-molybdopterin + molybdate = Mo-molybdopterin + AMP + H(+) [RHEA:35047]
Member: GTP 3',8-cyclase (EC 4.1.99.22). Genes: moaA (EV675_2947, A0A4Q7NCJ3)
  GTP + AH2 + S-adenosyl-L-methionine = (8S)-3',8-cyclo-7,8-dihydroguanosine 5'-triphosphate + 5'-deoxyadenosine + L-methionine + A + H(+) [RHEA:49576]
Member: cyclic pyranopterin monophosphate synthase (EC 4.6.1.17). Genes: moaC (EV675_2310, A0A4Q7NNX0)
  (8S)-3',8-cyclo-7,8-dihydroguanosine 5'-triphosphate = cyclic pyranopterin phosphate + diphosphate [RHEA:49580]

Pathway: molybdopterin biosynthesis (cofactor biosynthesis) in Pigmentiphaga kullae.
